MapMan bin: Cellular respiration > oxidative phosphorylation > cytochrome c reductase complex > peptidase component MPP heterodimer > subunit alpha
Species: Zostera marina
Database: MapMan bin assignment (PLAZA 5.0)
Identifier: 2.4.3.3.1
Parent bin: Cellular respiration > oxidative phosphorylation > cytochrome c reductase complex > peptidase component MPP heterodimer

Genes assigned to this bin (2):
- Zosma01g22840
- Zosma06g11430
